Pathway: Base excision repair - Actinomyces oris
KEGG pathway aos03410
Organism: Actinomyces oris (Prokaryotes > Bacteria > Actinomycetota > Actinomyces)
The steps and any description are KEGG's general ones. This genome's genes are matched to them by orthology.
Class: Genetic Information Processing > Replication and repair

[Genes]
AXE84_03785: endonuclease III [K10773; EC 3.2.2.-, 4.2.99.18]
AXE84_06025: uracil-DNA glycosylase [K03648; EC 3.2.2.27]
AXE84_02420: adenine glycosylase [K03575; EC 3.2.2.31]
AXE84_09950: 3-methyladenine DNA glycosylase [K03652; EC 3.2.2.21]
AXE84_00135: formamidopyrimidine-DNA glycosylase [K10563; EC 3.2.2.23, 4.2.99.18]
AXE84_08840: DNA lyase [K05522; EC 3.2.2.-, 4.2.99.18]
AXE84_08755: AraC family transcriptional regulator [K13529; EC 3.2.2.21]
AXE84_06105: uracil-DNA glycosylase [K21929; EC 3.2.2.27]
AXE84_01280: exodeoxyribonuclease III [K01142; EC 3.1.11.2]
AXE84_03305: exonuclease [K01142; EC 3.1.11.2]
